RNA biosynthesis > RNA polymerase II-dependent transcription > transcription co-activation > MEDIATOR complex > tail module > component MED23
Capsicum annuum, MapMan bin assignment (PLAZA 5.0)

Identifier: 15.3.4.4.3.7
Parent bin: RNA biosynthesis > RNA polymerase II-dependent transcription > transcription co-activation > MEDIATOR complex > tail module

Genes assigned to this bin (1):
- CAN.G45.11
